Organism: Hoylesella timonensis CRIS 5C-B1. Proteins placed by automatic annotation (unreviewed entries).

Sub-pathway: 1,4-dihydroxy-2-naphthoate from chorismate
Step 2 of 7: 2-succinyl-5-enolpyruvyl-6-hydroxy-3-cyclohexene-1-carboxylic-acid synthase (EC 2.2.1.9). Genes: menD (HMPREF9019_1532, D1W1B2)
  isochorismate + 2-oxoglutarate + H(+) = 5-enolpyruvoyl-6-hydroxy-2-succinyl-cyclohex-3-ene-1-carboxylate + CO2 [RHEA:25593]
Step 6 of 7: 1,4-dihydroxy-2-naphthoyl-CoA synthase (EC 4.1.3.36). Genes: menB (HMPREF9019_1533, D1W1B3)
  2-succinylbenzoyl-CoA + H(+) = 1,4-dihydroxy-2-naphthoyl-CoA + H2O [RHEA:26562]

Pathway: 1,4-dihydroxy-2-naphthoate biosynthesis (quinol/quinone metabolism) in Hoylesella timonensis CRIS 5C-B1.
